Organism: Xenopus tropicalis

Inferred computationally, by protein orthology, from the curated human pathway; names of forms and residue numbers follow that pathway's proteins.

Steps in order:

1. ERK1/2/5 activate RSK1/2/3
Equation: 6 ATP + Ribosomal protein S6 kinase => 6 ADP + Phospho-Ribosomal protein S6 kinase
Location: nucleoplasm
Catalysed by: p-Y185,Y187 MAPK1 dimer, protein serine/threonine kinase activity (EC 2.7.11.-)
Where:
  Ribosomal protein S6 kinase = any of RPS6KA1, RPS6KA2, RPS6KA3
  Phospho-Ribosomal protein S6 kinase = any of p-4S,T359,T573-RPS6KA1 (rps6ka1), p-4S,T356,T570-RPS6KA2 (rps6ka2), p-4S,T231,T365-RPS6KA3 (rps6ka3)
  p-4S,T359,T573-RPS6KA1 (rps6ka1): with O-phospho-L-serine at 221, O-phospho-L-serine at 363, O-phospho-L-serine at 380, O-phospho-L-serine at 732, O-phospho-L-threonine at 359, O-phospho-L-threonine at 573
  p-4S,T356,T570-RPS6KA2 (rps6ka2): with O-phospho-L-serine at 218, O-phospho-L-serine at 360, O-phospho-L-serine at 377, O-phospho-L-serine at 730, O-phospho-L-threonine at 356, O-phospho-L-threonine at 570
  p-4S,T231,T365-RPS6KA3 (rps6ka3): with O-phospho-L-serine at 227, O-phospho-L-serine at 369, O-phospho-L-serine at 386, O-phospho-L-serine at 715, O-phospho-L-threonine at 231, O-phospho-L-threonine at 365
  p-Y185,Y187 MAPK1 dimer = complex of 2 p-T185,Y187-MAPK1 (mapk1)
  p-T185,Y187-MAPK1 (mapk1): with O-phospho-L-threonine at 185, O4'-phospho-L-tyrosine at 187
Evidence (PubMed): 16626623, 12832467
Follows, from another pathway: p-T,Y MAPK dimers translocate to nucleus; Phosphorylated MAPKs translocate into the nucleus
Leads to: step 2

2. RSK1/2/3 phosphorylates CREB at Serine 119
Equation: ATP + CREB1 => ADP + phospho-creb1
Location: nucleoplasm
Catalysed by: Phospho-Ribosomal protein S6 kinase, protein serine/threonine kinase activity (EC 2.7.11.-)
Where:
  phospho-creb1: with O-phospho-L-serine at 133
Evidence (PubMed): 9770464

Members (sub-pathways included) (9): creb1, egfr, grb2, hbegf, mapk1, rps6ka1, rps6ka2, rps6ka3, sos1

Pathway: Gastrin-CREB signalling pathway via PKC and MAPK
Reactome R-XTR-881907

Part of: G alpha (q) signalling events
Child pathways:
- EGFR Transactivation by Gastrin

Evidence (PubMed): 17698287, 7491953, 10413847